Lysine biosynthesis in unclassified Ruminococcaceae (metagenomic species pangenome msp_2009)
Subsystem of Gut microbiome atlas model msp_2009, a genome-scale metabolic model of unclassified Ruminococcaceae (metagenomic species pangenome msp_2009). It holds 11 reactions.
The model file names no subsystems; reactions are grouped by the subsystem or pathway that their identifiers have in BiGG, VMH, KEGG or MetaCyc, so a group may be only a fragment of its pathway.

- H2O + Acetyl-CoA + 2-Oxoglutarate -> CoA + H+ + Homocitrate in the cytosol. 2-Hydroxybutane-1,2,4-tricarboxylate 2-oxoglutarate-lyase (EC 2.3.3.14, 4.1.3.21), no gene assigned.
- 2-Oxoglutarate + L-2-Aminoadipate <-> L-Glutamate + 2-Oxoadipate in the cytosol. L-2-Aminoadipate:2-oxoglutarate aminotransferase (EC 2.6.1.39), no gene assigned.
- 2-Oxoglutarate + N-acetyl-LL-2,6-diaminopimelate <-> L-Glutamate + L-2-Acetamido-6-oxopimelate in the cytosol. Acetyl-L,L-diaminopimelate aminotransferase (EC 2.6.1.-), no gene assigned.
- H2O + Acetyl-CoA + tetrahydrodipicolinate <-> CoA + L-2-Acetamido-6-oxopimelate in the cytosol. Acetyl-CoA:L-2,3,4,5-tetrahydrodipicolinate N2-acetyltransferase (EC 2.3.1.89), no gene assigned.
- H2O + N-acetyl-LL-2,6-diaminopimelate -> Acetate + LL-2,6-Diaminopimelate in the cytosol. N6-Acetyl-LL-2,6-diaminoheptanedioate amidohydrolase (EC 3.5.1.47), no gene assigned.
- LL-2,6-Diaminopimelate <-> meso-2,6-Diaminopimelate in the cytosol. LL-2,6-Diaminoheptanedioate 2-epimerase (EC 5.1.1.7), no gene assigned.
- ATP + meso-2,6-Diaminopimelate + UDP-N-acetylmuramoyl-L-alanyl-D-glutamate -> ADP + Phosphate + H+ + UDP-N-acetylmuramoyl-L-alanyl-D-gamma-glutamyl-meso-2-6-diaminopimelate in the cytosol. UDP-N-acetylmuramoyl-L-alanyl-D-glutamate:meso-2,6- (EC 6.3.2.13), no gene assigned.
- ATP + Ala-Ala + UDP-N-acetylmuramoyl-L-alanyl-D-gamma-glutamyl-meso-2-6-diaminopimelate -> ADP + Phosphate + H+ + UDP-N-acetylmuramoyl-L-alanyl-D-glutamyl-6-carboxy-L-lysyl-D-alanyl- D-alanine in the cytosol. UDP-N-acetylmuramoyl-L-alanyl-D-glutamyl-meso-2,6- (EC 6.3.2.10, 6.3.2.15), no gene assigned.
- 2-Oxoglutarate + LL-2,6-Diaminopimelate -> H2O + L-Glutamate + H+ + tetrahydrodipicolinate in the cytosol. LL-2,6-diaminoheptanedioate:2-oxoglutarate aminotransferase (EC 2.6.1.83), no gene assigned.
- NADP + tetrahydrodipicolinate <-> NADPH + H+ + Dihydrodipicolinate in the cytosol. 2,3,4,5-Tetrahydrodipicolinate:NADP+ oxidoreductase (EC 1.3.1.26), no gene assigned.
- CoA + N-Succinyl-L-2-amino-6-oxopimelate -> H2O + Succinyl-CoA + tetrahydrodipicolinate in the cytosol. Succinyl-CoA:2,3,4,5-tetrahydropyridine-2,6-dicarboxylate (EC 2.3.1.117), no gene assigned.